glucosinolate biosynthesis from tryptophan

Organism: Zea mays CML333
Source: MaizeGDB_E2P2_CML333 E2P2 pathway table (computationally predicted pathway/genome database)

Steps:
1. L-tryptophan + dioxygen + NADPH => N-hydroxy-L-tryptophan + NADP+ + H2O (RXN-12061)
   no enzyme is linked to this step in the database
2. N-hydroxy-L-tryptophan + dioxygen + NADPH + H+ => N,N-dihydroxy-L-tryptophan + NADP+ + H2O (RXN-12062)
   no enzyme is linked to this step in the database
3. H+ + N,N-dihydroxy-L-tryptophan => (E)-indol-3-ylacetaldoxime + CO2 + H2O (RXN-12063; spontaneous)
4. (E)-indol-3-ylacetaldoxime + a reduced [NADPH-hemoprotein reductase] + dioxygen => 1-aci-nitro-2-(1H-indol-3-yl)ethane + an oxidized [NADPH-hemoprotein reductase] + H2O (RXN-11413)
   no enzyme is linked to this step in the database
5. 1-aci-nitro-2-(1H-indol-3-yl)ethane + glutathione => (E)-1-(glutathione-S-yl)-2-(1H-indol-3-yl)-acetohydroximate + H2O (RXN-11421; spontaneous)
6. (E)-1-(glutathione-S-yl)-2-(1H-indol-3-yl)-acetohydroximate + H2O => (E)-1-(glycylcystein-S-yl)-2-(1H-indol-3-yl)-acetohydroximate + L-glutamate (EC 3.4.19; RXN-11429)
   enzyme: enzyme, encoded by Zm00026ab009830, Zm00026ab053540, Zm00026ab099780, Zm00026ab209040, Zm00026ab219600
7. (E)-1-(glycylcystein-S-yl)-2-(1H-indol-3-yl)-acetohydroximate + H2O => H+ + (E)-2-(1H-indol-3-yl)-1-thioacetohydroximate + L-seryl-glycine (EC 4.4.1; RXN-11437)
   no enzyme is linked to this step in the database
8. UDP-α-D-glucose + (E)-2-(1H-indol-3-yl)-1-thioacetohydroximate => indolylmethyl-desulfoglucosinolate + UDP (EC 2.4.1.195; RXN-1442)
   no enzyme is linked to this step in the database
9. indolylmethyl-desulfoglucosinolate + 3'-phosphoadenylyl-sulfate => adenosine 3',5'-bisphosphate + H+ + glucobrassicin (EC 2.8.2.24; RXN-1443)
   enzyme: aromatic desulfoglucosinolate sulfotransferase, encoded by Zm00026ab053280, Zm00026ab053290
10. glucobrassicin + dioxygen + NADPH + H+ => 4-hydroxyglucobrassicin + NADP+ + H2O (EC 1.14.13; RXN-2162)
   no enzyme is linked to this step in the database
11. S-adenosyl-L-methionine + 4-hydroxyglucobrassicin => 4-methyoxyglucobrassicin + S-adenosyl-L-homocysteine + H+ (EC 2.1.1; RXN-2163)
   no enzyme is linked to this step in the database
12. glucobrassicin + dioxygen + NADPH + H+ => 1-hydroxy-glucobrassicin + NADP+ + H2O (EC 1.14.13; RXN-18166)
   no enzyme is linked to this step in the database
   follows step 9
13. S-adenosyl-L-methionine + 1-hydroxy-glucobrassicin => neoglucobrassicin + S-adenosyl-L-homocysteine + H+ (EC 2.1.1; RXN-2161)
   no enzyme is linked to this step in the database

Genes (7): Zm00026ab009830, Zm00026ab053540, Zm00026ab099780, Zm00026ab209040, Zm00026ab219600, Zm00026ab053280, Zm00026ab053290

Identifier: PWY-601
Synonyms: indolylmethyl glucosinolate biosynthesis
Pathway class: Glucosinolate Biosynthesis
Evidence in the reference record: experimental
References: PMID 12049923, 12464638, 10681464, 10922360, 12970475, 19483696, 20303821

Summary (from the reference record of this pathway):
Glucosinolates are secondary metabolites in the order of Capparales that includes families such as Brassicaceae. Glucosinolates are stored in the vacuole and come into contact with the enzyme myrosinase upon breakage of the cell. Myrosinase de-glucosylates the glucosinolates which causes them to re-arrange into nitriles, isothiocyanates and thiocyanates. The precise product that is formed depends on the glucosinolate and whether an epithiospecifier protein is present. The breakdown products give the typical sharp taste and odor to many of the members of brassicaceae that are used as spices such as raddish and mustard. Arabidopsis has been shown to accumulate at least 23 different glucosinolates; they accumulate in both seeds and leaves. Glucosinolates are grouped into aliphatic, aromatic, and indolic glucosinolates, depending on whether they are derived from methionine, phenylalanine and tyrosine, or tryptophan. For an excellent review, see [PMID 12049923]. Indolylmethyl glucosinolates are found mainly in leaves. The conversion of aldoxime to thiohydroximate in glucosinolate biosynthesis involves the incorporation of reduced sulfur. Cysteine was previously suggested to be the sulfur-donor. Recent evidence indicates, however, glutathione is more likely to be the sulfur-donating molecule [PMID 19483696].
